A KEGG organism pathway
Organism: Brevibacillus humidisoli (Prokaryotes > Bacteria > Bacilli > Brevibacillus)
Genes are placed on KEGG's reference pathway by orthology. The organism may not use every step.

Genes
- LOK74_05595: CoA transferase [K01796; EC 5.1.99.4]
- LOK74_03415: AMP-binding protein [K01897; EC 6.2.1.3]
- LOK74_07935: fatty acid--CoA ligase family protein [K01897; EC 6.2.1.3]
- LOK74_08850: long-chain fatty acid--CoA ligase [K01897; EC 6.2.1.3]
- LOK74_11240: long-chain fatty acid--CoA ligase [K01897; EC 6.2.1.3]
- LOK74_13750: long-chain-fatty-acid--CoA ligase [K01897; EC 6.2.1.3]
- icd (LOK74_03045): NADP-dependent isocitrate dehydrogenase [K00031; EC 1.1.1.42]
- LOK74_05200: hydroxymethylglutaryl-CoA lyase [K01640; EC 4.1.3.4]
- LOK74_13440: catalase [K03781; EC 1.11.1.6]
- LOK74_19900: superoxide dismutase family protein [K04565; EC 1.15.1.1]
- LOK74_01565: superoxide dismutase [K04564; EC 1.15.1.1]
- LOK74_13540: superoxide dismutase [K04564; EC 1.15.1.1]

Name of this pathway: Peroxisome - Brevibacillus humidisoli
KEGG pathway bhui04146
Class: Cellular Processes > Transport and catabolism

Peroxisomes are essential organelles that play a key role in redox signalling and lipid homeostasis. They contribute to many crucial metabolic processes such as fatty acid oxidation, biosynthesis of ether lipids and free radical detoxification. The biogenesis of peroxisomes starts with the early peroxins PEX3, PEX16 and PEX19 and proceeds via several steps. The import of membrane proteins into peroxisomes needs PEX19 for recognition, targeting and insertion via docking at PEX3. Matrix proteins in the cytosol are recognized by peroxisomal targeting signals (PTS) and transported to the docking complex at the peroxisomal membrane. Peroxisomes' deficiencies lead to severe and often fatal inherited peroxisomal disorders (PD). PDs are usually classified in two groups. The first group is disorders of peroxisome biogenesis which include Zellweger syndrome, and the second group is single peroxisomal enzyme deficiencies.
